# Glutathione metabolism - Flagellimonas maritima
KEGG pathway spon00480
Organism: Flagellimonas maritima (Prokaryotes > Bacteria > Bacteroidota > Flagellimonas)
Projected from a reference pathway through KEGG orthologs, so not all of it need apply to this organism.
Class: Metabolism > Metabolism of other amino acids

Reactions
  gamma-L-Glutamyl-L-cysteine => Glutathione. ATP + gamma-L-Glutamyl-L-cysteine + Glycine <=> ADP + Orthophosphate + Glutathione (R00497, EC 6.3.2.3). Catalysed by glutathione synthase: gshB (HME9304_03236).
  5-Oxoproline => L-Glutamate. ATP + 5-Oxoproline + 2 H2O <=> ADP + Orthophosphate + L-Glutamate (R00251, EC 3.5.2.9). Catalysed by 5-oxoprolinase (ATP-hydrolysing) subunit A: HME9304_03300; 5-oxoprolinase (ATP-hydrolysing) subunit C: HME9304_03298.
  NADPH + Glutathione disulfide => NADP+ + Glutathione. 2 Glutathione + NADP+ <=> Glutathione disulfide + NADPH + H+ (R00115, EC 1.8.1.7). Catalysed by glutathione reductase (NADPH): HME9304_01885.
  Glutathione => Cys-Gly + L-Glutamate. Glutathione + H2O <=> Cys-Gly + L-Glutamate (R00494, EC 3.4.19.13). Catalysed by gamma-glutamyltranspeptidase / glutathione hydrolase: HME9304_03249.
  Cys-Gly => Glycine + L-Cysteine. Cys-Gly + H2O <=> L-Cysteine + Glycine (R00899, EC 3.4.11.2). Catalysed by aminopeptidase N: HME9304_03283.
  Glutathione + L-Amino acid => (5-L-Glutamyl)-L-amino acid + Cys-Gly. Glutathione + L-Amino acid <=> Cys-Gly + (5-L-Glutamyl)-L-amino acid (R01262, EC 2.3.2.2). Catalysed by gamma-glutamyltranspeptidase / glutathione hydrolase: HME9304_03249.
  R-S-Glutathione => R-S-Cysteinylglycine + L-Glutamate. R-S-Glutathione + H2O <=> R-S-Cysteinylglycine + L-Glutamate (R03916, EC 2.3.2.2). Catalysed by gamma-glutamyltranspeptidase / glutathione hydrolase: HME9304_03249.
  R-S-Cysteinylglycine => S-Substituted L-cysteine + Glycine. R-S-Cysteinylglycine + H2O <=> S-Substituted L-cysteine + Glycine (R04951, EC 3.4.11.2). Catalysed by aminopeptidase N: HME9304_03283.
  NADP+ => NADPH. Isocitrate + NADP+ <=> 2-Oxoglutarate + CO2 + NADPH + H+ (R00267, EC 1.1.1.42). Catalysed by isocitrate dehydrogenase: idh1 (HME9304_00015), HME9304_01134.
  NADP+ => NADPH. 6-Phospho-D-gluconate + NADP+ <=> D-Ribulose 5-phosphate + CO2 + NADPH + H+ (R01528, EC 1.1.1.44). Catalysed by 6-phosphogluconate dehydrogenase: gntZ (HME9304_00072).
  NADP+ => NADPH. beta-D-Glucose 6-phosphate + NADP+ <=> D-Glucono-1,5-lactone 6-phosphate + NADPH + H+ (R02736, EC 1.1.1.363, 1.1.1.49). Catalysed by glucose-6-phosphate 1-dehydrogenase: g6pD (HME9304_00071).
